(3E)-4,8-dimethylnona-1,3,7-triene biosynthesis I

Organism: Zea mays Ky21
Source: MaizeGDB_E2P2_Ky21 E2P2 pathway table (computationally predicted pathway/genome database)

Reactions in order:
1. (2E,6E)-farnesyl diphosphate + H2O => (3S,6E)-nerolidol + diphosphate (EC 4.2.3.48; RXN-8616)
   enzyme: (3S,6E)-nerolidol synthase, encoded by Zm00031ab216830, Zm00031ab216860, Zm00031ab239590, Zm00031ab239600, Zm00031ab239630
2. H+ + (3S,6E)-nerolidol + NADPH + dioxygen => (3E)-4,8-dimethylnona-1,3,7-triene + but-1-en-3-one + NADP+ + 2 H2O (EC 1.14.13; RXN-11911)
   no enzyme is linked to this step in the database
3. (2E,6E)-farnesyl diphosphate + H2O => (3R,6E)-nerolidol + diphosphate (EC 4.2.3.49; RXN-11575)
   no enzyme is linked to this step in the database
4. H+ + (3R,6E)-nerolidol + NADPH + dioxygen => (3E)-4,8-dimethylnona-1,3,7-triene + but-1-en-3-one + NADP+ + 2 H2O (EC 1.14.13; RXN-8619)
   no enzyme is linked to this step in the database

Genes (5): Zm00031ab216830, Zm00031ab216860, Zm00031ab239590, Zm00031ab239600, Zm00031ab239630

Identifier: PWY-5434
Synonyms: nerolidol biosynthesis; 4,8-dimethyl-1,3(E),7-nonatriene biosynthesis; DMNT biosynthesis
Pathway class: (3E)-4,8-dimethylnona-1,3,7-triene biosynthesis
Linked pathways: (2E,6E)-farnesyl diphosphate -> trans, trans-farnesyl diphosphate biosynthesis
Evidence in the reference record: experimental
References: PMID 12481088, 10805454, 16580034, 10482672, 11607499, 15796607

Summary (from the reference record of this pathway):
General Background The two acyclic homoterpenes (3E)-4,8-dimethylnona-1,3,7-triene (DMNT) and 4,8,12-trimethyl-1,3,7,11-tridecatetraene (TMTT) are widespread constituents of flower fragrances. These homoterpenes are released from the foliage of many plant species following herbivore damage. These compounds are part of the arsenal used in plant tritrophic 'indirect defense', which uses the volatile compounds to attract predators of the herbivores and help them locate their prey so that they do less damage to the host plants [PMID 10517823, 16723271]. It has been suggested that DMNT might be stored as a β-glucoside of its sesquiterpenoid precursor (3S,6E)-nerolidol and is cleaved by a β-glucosidase contained in the regurgitant of the feeding insect. DMNT would then be generated by an oxidative degradation as exemplified in this pathway. Synthesis of sesquiterpenes occurs in the cytosol, however, several studies have shown that the isoprene units of DMNT originate both from the cytosolic mevalonate pathway I and the plastidic methylerythritol phosphate pathway [PMID 15796607, 16580034]. About This Pathway The FPP isoprenoid precursor to this pathway is first acted on by a terpene synthase to form nerolidol. Two different enantiomers may be formed. Different plant species have been observed to contain one or both of these enantiomers (see refs in ) and plant enzymes that produce both the R-enantiomer [PMID 12481088] and the S-enantiomer [PMID 10805454, 10482672] have been experimentally identified. The next step in the pathway is an oxidative degradation. This was long hypothesized to occur through the activity of a cytochrome p450 monooxygenase, but experimental proof was lacking until an Arabidopsis p450 enzyme, CYP82G1, was discovered that can catalyze the formation of DMNT from (3S,6E)-nerolidol when expressed in yeast [PMID 21088219]. CYP82G1 is unlikely to perform this function in planta because Arabidopsis thaliana col does not appear to have a nerolidol synthase. However, several potential orthologs of this enzyme in DMNT-producing species may be good candidates to test for DMNT synthase activty. For example, poplar produces DMNT [PMID 14756770] and has a member of the CYP82 family of enzymes, CYP82L2 with 53% amino acid identity to CYP82G1[PMID 21088219]. Although CYP82G1 acted on the (3S,6E)-nerolidol and a number of other plant species, such as Phaseolus lunatus (lima bean), exclusively act on the S-enantiomer, a broad survey of plants revealed that there are examples of species where both enantiomers can be used. And a direct test revealed that the R-enantiomer can be taken up and used by maize to produce DMNT [PMID 12481088]. Although there is now firm evidence that a cytochrome p450 enzyme can catalyze the formation of DMNT the exact mechanism of enzyme action is still being investigated. For instance, it is possible that CYP82G1 may promote the direct transformation of (3S,6E)-nerolidol to DMNT with the concomittant release of but-1-en-3-one as depicted in this pathway diagram. However, this reaction is labeled a "hypothetical" because this has not been experimentally verified. Interestingly, the formation of but-1-en-3-one has not been detected in reactions using an analogous compound TMTT when CYP82G1 is expressed in yeast (see TMTT biosynthesis)[PMID 21088219]. The authors state that but-1-en-3-one may not be detected because of its high chemical reactivity. However, it is also possible that a two-step conversion may occur that includes the formation of intermediate C-13 compound (E)-geranylacetone. This compound has been detected to exist in numerous plant species such as apple and Eucalyptus falcata [PMID 20860027, 20658674]. Several researchers have examined this (3S,6E)-nerolidol to DMNT chemical conversion in different plants ( and see refs in [PMID 21088219]), but further work will be required to clarify the exact manner in which the final step of this pathway is executed.
